A KEGG organism pathway
Organism: Rissa tridactyla (black-legged kittiwake) (Eukaryotes > Animals > Birds > other Neoaves)
Genes are placed on KEGG's reference pathway by orthology. The organism may not use every step.

Genes:
  CDC34 (128900723): ubiquitin-conjugating enzyme E2 R1 [K02207; EC 2.3.2.23]
  128901947: ubiquitin-conjugating enzyme E2 R2-like isoform X1 [K02207; EC 2.3.2.23]
  128902326: ubiquitin-conjugating enzyme E2 R2 [K02207; EC 2.3.2.23]
  UBA52 (128900608): ubiquitin-60S ribosomal protein L40 [K02927]
  RPS27A (128907896): ubiquitin-40S ribosomal protein S27a [K02977]
  SKP1 (128915934): S-phase kinase-associated protein 1 [K03094]
  TRAF6 (128908737): TNF receptor-associated factor 6 [K03175; EC 2.3.2.27]
  UBA1 (128903517): LOW QUALITY PROTEIN: ubiquitin-like modifier-activating enzyme 1 [K03178; EC 6.2.1.45]
  UBA7 (128915459): ubiquitin-like modifier-activating enzyme 7 isoform X1 [K03178; EC 6.2.1.45]
  CUL1 (128906342): cullin-1 isoform X1 [K03347]
  ANAPC1 (128907089): anaphase-promoting complex subunit 1 isoform X1 [K03348]
  ANAPC2 (128917509): anaphase-promoting complex subunit 2 [K03349]
  CDC27 (128919162): cell division cycle protein 27 homolog isoform X1 [K03350]
  128910581: anaphase-promoting complex subunit 4-like isoform X1 [K03351]
  ANAPC5 (128916912): anaphase-promoting complex subunit 5 [K03352]
  CDC16 (128917016): cell division cycle protein 16 homolog isoform X1 [K03353]
  ANAPC7 (128916919): anaphase-promoting complex subunit 7 isoform X1 [K03354]
  CDC23 (128916289): cell division cycle protein 23 homolog [K03355]
  ANAPC10 (128910577): anaphase-promoting complex subunit 10 isoform X1 [K03357]
  ANAPC11 (128917888): anaphase-promoting complex subunit 11 [K03358]
  CDC26 (128917594): anaphase-promoting complex subunit CDC26 [K03359]
  BTRC (128911960): F-box/WD repeat-containing protein 1A isoform X1 [K03362]
  FBXW11 (128915931): F-box/WD repeat-containing protein 11 isoform X1 [K03362]
  CDC20 (128913556): cell division cycle protein 20 homolog isoform X1 [K03363]
  FZR1 (128900599): fizzy-related protein homolog isoform X1 [K03364]
  RBX1 (128901312): E3 ubiquitin-protein ligase RBX1 [K03868; EC 2.3.2.32]
  CUL3 (128910859): cullin-3 [K03869]
  CUL2 (128904871): cullin-2 isoform X1 [K03870]
  VHL (128915571): von Hippel-Lindau disease tumor suppressor [K03871]
  ELOC (128904913): elongin-C [K03872]
  ELOB (128911662): elongin-B [K03873]
  SKP2 (128902479): S-phase kinase-associated protein 2 [K03875]
  128902090: mitogen-activated protein kinase kinase kinase 1-like [K04416; EC 2.7.11.25]
  MAP3K1 (128902447): mitogen-activated protein kinase kinase kinase 1 isoform X1 [K04416; EC 2.7.11.25]
  SIAH1 (128908888): E3 ubiquitin-protein ligase SIAH1 isoform X1 [K04506; EC 2.3.2.27]
  UBE2L6 (128908102): LOW QUALITY PROTEIN: ubiquitin/ISG15-conjugating enzyme E2 L6 [K04552; EC 2.3.2.23]
  UBE2L3 (128916910): ubiquitin-conjugating enzyme E2 L3 [K04552; EC 2.3.2.23]
  UBE2J2 (128918311): ubiquitin-conjugating enzyme E2 J2 isoform X1 [K04554; EC 2.3.2.23]
  UBE2G2 (128911443): ubiquitin-conjugating enzyme E2 G2 isoform X1 [K04555; EC 2.3.2.23]
  PRKN (128907633): E3 ubiquitin-protein ligase parkin [K04556; EC 2.3.2.31]
  UBE2K (128909887): ubiquitin-conjugating enzyme E2 K isoform X1 [K04649; EC 2.3.2.23]
  SMURF1 (128913674): E3 ubiquitin-protein ligase SMURF1 isoform X1 [K04678; EC 2.3.2.26]
  SMURF2 (128917815): E3 ubiquitin-protein ligase SMURF2 isoform X1 [K04678; EC 2.3.2.26]
  SOCS1 (128913818): suppressor of cytokine signaling 1 [K04694]
  SOCS3 (128918128): suppressor of cytokine signaling 3 [K04696]
  PIAS1 (128914538): E3 SUMO-protein ligase PIAS1 isoform X1 [K04706; EC 2.3.2.-]
  CBL (128918584): E3 ubiquitin-protein ligase CBL [K04707; EC 2.3.2.27]
  XIAP (128914776): E3 ubiquitin-protein ligase XIAP isoform X1 [K04725; EC 2.3.2.27]
  WWP2 (128908419): NEDD4-like E3 ubiquitin-protein ligase WWP2 isoform X1 [K05630; EC 2.3.2.26]
  ITCH (128916846): E3 ubiquitin-protein ligase Itchy homolog isoform X1 [K05632; EC 2.3.2.26]
  WWP1 (128905187): NEDD4-like E3 ubiquitin-protein ligase WWP1 isoform X1 [K05633; EC 2.3.2.26]
  MDM2 (128907953): E3 ubiquitin-protein ligase Mdm2 isoform X1 [K06643; EC 2.3.2.27]
  UBE2C (128916668): ubiquitin-conjugating enzyme E2 C [K06688; EC 2.3.2.23]
  UBE2D3 (128910504): ubiquitin-conjugating enzyme E2 D3 isoform X1 [K06689; EC 2.3.2.23]
  UBE2D1 (128910937): ubiquitin-conjugating enzyme E2 D1 isoform X1 [K06689; EC 2.3.2.23]
  128913687: LOW QUALITY PROTEIN: ubiquitin-conjugating enzyme E2 D2-like [K06689; EC 2.3.2.23]
  UBE2D2 (128916270): ubiquitin-conjugating enzyme E2 D2 isoform X1 [K06689; EC 2.3.2.23]
  128910208: rho-related BTB domain-containing protein 2-like isoform X1 [K07868]
  RHOBTB1 (128911203): rho-related BTB domain-containing protein 1 isoform X1 [K07868]
  RHOBTB2 (128919615): LOW QUALITY PROTEIN: rho-related BTB domain-containing protein 2 [K07868]
  MID1 (128910473): E3 ubiquitin-protein ligase Midline-1 isoform X1 [K08285; EC 2.3.2.27]
  UBC (128912795): polyubiquitin-C isoform X1 [K08770]
  UBB (128917130): polyubiquitin-B [K08770]
  STUB1 (128913467): E3 ubiquitin-protein ligase CHIP [K09561; EC 2.3.2.27]
  128915128: protein PML-like [K10054; EC 2.3.2.-]
  PML (128915138): protein PML [K10054; EC 2.3.2.-]
  FBXO2 (128918301): F-box only protein 2 [K10099]
  DDB2 (128909544): DNA damage-binding protein 2 isoform X1 [K10140]
  COP1 (128914335): E3 ubiquitin-protein ligase COP1 isoform X1 [K10143; EC 2.3.2.27]
  RCHY1 (128910665): RING finger and CHY zinc finger domain-containing protein 1 [K10144; EC 2.3.2.27]
  RRP8 (128909805): ribosomal RNA-processing protein 8 isoform X1 [K10260]
  FBXW7 (128909861): F-box/WD repeat-containing protein 7 isoform X1 [K10260]
  FBXW8 (128917185): F-box/WD repeat-containing protein 8 isoform X1 [K10264]
  FBXO4 (128902921): F-box only protein 4 isoform X1 [K10291]
  KLHL13 (128914651): kelch-like protein 13 isoform X1 [K10447]
  128917359: kelch-like protein 9 [K10447]
  ERCC8 (128903109): DNA excision repair protein ERCC-8 isoform X1 [K10570]
  DET1 (128914709): DET1 homolog [K10571]
  UBE2A (128914515): ubiquitin-conjugating enzyme E2 A isoform X1 [K10573; EC 2.3.2.23]
  UBE2B (128916008): ubiquitin-conjugating enzyme E2 B isoform X1 [K10574; EC 2.3.2.23]
  UBE2G1 (128912401): ubiquitin-conjugating enzyme E2 G1 [K10575; EC 2.3.2.23]
  UBE2H (128904436): ubiquitin-conjugating enzyme E2 H isoform X1 [K10576; EC 2.3.2.23]
  UBE2I (128914380): SUMO-conjugating enzyme UBC9 isoform X1 [K10577]
  UBE2J1 (128907757): ubiquitin-conjugating enzyme E2 J1 isoform X1 [K10578; EC 2.3.2.23]
  UBE2M (128901534): LOW QUALITY PROTEIN: NEDD8-conjugating enzyme Ubc12 [K10579; EC 2.3.2.34]
  UBE2N (128904979): ubiquitin-conjugating enzyme E2 N [K10580; EC 2.3.2.23]
  UBE2O (128917837): (E3-independent) E2 ubiquitin-conjugating enzyme [K10581; EC 2.3.2.24]
  UBE2Q1 (128901035): LOW QUALITY PROTEIN: ubiquitin-conjugating enzyme E2 Q1 [K10582; EC 2.3.2.23]
  UBE2QL1 (128906135): ubiquitin-conjugating enzyme E2Q-like protein 1 [K10582; EC 2.3.2.23]
  UBE2Q2 (128914689): ubiquitin-conjugating enzyme E2 Q2 [K10582; EC 2.3.2.23]
  UBE2Z (128919270): ubiquitin-conjugating enzyme E2 Z [K10585; EC 2.3.2.23]
  BIRC6 (128907455): baculoviral IAP repeat-containing protein 6 isoform X1 [K10586; EC 2.3.2.23]
  UBE3A (128904195): ubiquitin-protein ligase E3A isoform X1 [K10587; EC 2.3.2.26]
  UBE3B (128916920): ubiquitin-protein ligase E3B isoform X1 [K10588; EC 2.3.2.26]
  UBE3C (128905032): ubiquitin-protein ligase E3C [K10589; EC 2.3.2.26]
  TRIP12 (128911477): E3 ubiquitin-protein ligase TRIP12 isoform X1 [K10590; EC 2.3.2.26]
  NEDD4 (128914760): E3 ubiquitin-protein ligase NEDD4 isoform X1 [K10591; EC 2.3.2.26]
  UBR5 (128906354): E3 ubiquitin-protein ligase UBR5 isoform X1 [K10593; EC 2.3.2.26]
  HERC1 (128915365): probable E3 ubiquitin-protein ligase HERC1 isoform X1 [K10594; EC 2.3.2.26]
  HERC2 (128904421): E3 ubiquitin-protein ligase HERC2 isoform X1 [K10595; EC 2.3.2.26]
  UBE4A (128918753): ubiquitin conjugation factor E4 A [K10596; EC 2.3.2.27]
  UBE4B (128918260): ubiquitin conjugation factor E4 B isoform X1 [K10597; EC 2.3.2.27]
  PPIL2 (128916963): RING-type E3 ubiquitin-protein ligase PPIL2 isoform X1 [K10598; EC 5.2.1.8]
  PRPF19 (128909381): pre-mRNA-processing factor 19 [K10599; EC 2.3.2.27]
  UBOX5 (128910005): RING finger protein 37 [K10600; EC 2.3.2.27]
  SYVN1 (128901803): E3 ubiquitin-protein ligase synoviolin isoform X1 [K10601; EC 2.3.2.27]
  NHLRC1 (128906409): E3 ubiquitin-protein ligase NHLRC1 [K10602; EC 2.3.2.27]
  AIRE (128911174): autoimmune regulator [K10603]
  MGRN1 (128914243): E3 ubiquitin-protein ligase MGRN1 isoform X1 [K10604; EC 2.3.2.27]
  BRCA1 (128919175): breast cancer type 1 susceptibility protein isoform X1 [K10605; EC 2.3.2.27]
  FANCL (128906987): E3 ubiquitin-protein ligase FANCL isoform X1 [K10606; EC 2.3.2.27]
  TRIM32 (128917514): E3 ubiquitin-protein ligase TRIM32 isoform X1 [K10607; EC 2.3.2.27]
  TRIM37 (128912322): E3 ubiquitin-protein ligase TRIM37 isoform X1 [K10608; EC 2.3.2.27]
  CUL4A (128904233): cullin-4A isoform X1 [K10609]
  CUL4B (128914485): cullin-4B isoform X1 [K10609]
  DDB1 (128909612): DNA damage-binding protein 1 [K10610]
  RNF7 (128911127): RING-box protein 2 isoform X1 [K10611]
  CUL5 (128907181): cullin-5 isoform X1 [K10612]
  HERC3 (128910654): probable E3 ubiquitin-protein ligase HERC3 isoform X1 [K10614; EC 2.3.2.26]
  HERC4 (128910834): probable E3 ubiquitin-protein ligase HERC4 isoform X1 [K10615; EC 2.3.2.26]
  SAE1 (128903855): LOW QUALITY PROTEIN: SUMO-activating enzyme subunit 1 [K10684; EC 6.2.1.45]
  UBA2 (128908593): SUMO-activating enzyme subunit 2 isoform X1 [K10685; EC 6.2.1.45]
  UBA3 (128915827): NEDD8-activating enzyme E1 catalytic subunit isoform X1 [K10686; EC 6.2.1.64]
  UBE2F (128912339): NEDD8-conjugating enzyme UBE2F isoform X1 [K10687; EC 2.3.2.34]
  UBE2W (128904912): ubiquitin-conjugating enzyme E2 W [K10688; EC 2.3.2.23, 2.3.2.25]
  UBA6 (128910119): ubiquitin-like modifier-activating enzyme 6 isoform X1 [K10699; EC 6.2.1.45]
  ANAPC13 (128911418): anaphase-promoting complex subunit 13 [K12456]
  128902120: E3 ubiquitin-protein ligase NEDD4-like isoform X1 [K13305; EC 2.3.2.26]
  128903015: E3 ubiquitin-protein ligase NEDD4-like isoform X1 [K13305; EC 2.3.2.26]
  BIRC2 (128904206): baculoviral IAP repeat-containing protein 2 isoform X1 [K16060]
  BIRC7 (128916660): baculoviral IAP repeat-containing protein 7 isoform X1 [K16061]
  128902028: E3 SUMO-protein ligase PIAS2-like isoform X1 [K16063; EC 2.3.2.-]
  128902659: E3 SUMO-protein ligase PIAS2-like isoform X1 [K16063; EC 2.3.2.-]
  PIAS3 (128900887): E3 SUMO-protein ligase PIAS3 isoform X1 [K16064; EC 2.3.2.-]
  PIAS4 (128900582): E3 SUMO-protein ligase PIAS4 isoform X1 [K16065; EC 2.3.2.27]
  128905392: ubiquitin-conjugating enzyme E2 E1 isoform X1 [K20217; EC 2.3.2.23]
  128905423: ubiquitin-conjugating enzyme E2 E2 [K20217; EC 2.3.2.23]
  UBE2E3 (128912716): ubiquitin-conjugating enzyme E2 E3 isoform X1 [K20217; EC 2.3.2.23]
  CBLB (128904349): E3 ubiquitin-protein ligase CBL-B isoform X1 [K22517; EC 2.3.2.27]
  ANAPC15 (128914241): anaphase-promoting complex subunit 15 [K25228]
  ANAPC16 (128910899): anaphase-promoting complex subunit 16 isoform X1 [K25229]

Name of this pathway: Ubiquitin mediated proteolysis - Rissa tridactyla (black-legged kittiwake)
KEGG pathway rtd04120
Class: Genetic Information Processing > Folding, sorting and degradation
